Lysine biosynthesis - Pandoraea pnomenusa RB38
KEGG pathway ppno00300
Organism: Pandoraea pnomenusa RB38 (Prokaryotes > Bacteria > Betaproteobacteria > Pandoraea)
Genes are placed on KEGG's reference pathway by orthology. The organism may not use every step.
Class: Metabolism > Amino acid metabolism

Lysine biosynthesis, succinyl-DAP pathway, aspartate => lysine (module M00016, complete in this genome):
1) L-Aspartate => 4-Phospho-L-aspartate. ATP + L-Aspartate <=> ADP + 4-Phospho-L-aspartate (R00480, EC 2.7.2.4). Catalysed by aspartate kinase: DA70_06600.
2) 4-Phospho-L-aspartate => L-Aspartate 4-semialdehyde. L-Aspartate 4-semialdehyde + Orthophosphate + NADP+ <=> 4-Phospho-L-aspartate + NADPH + H+ (R02291, EC 1.2.1.11). Catalysed by aspartate-semialdehyde dehydrogenase: DA70_06750.
3) L-Aspartate 4-semialdehyde => (2S,4S)-4-Hydroxy-2,3,4,5-tetrahydrodipicolinate. L-Aspartate 4-semialdehyde + Pyruvate <=> (2S,4S)-4-Hydroxy-2,3,4,5-tetrahydrodipicolinate + H2O (R10147, EC 4.3.3.7). Catalysed by 4-hydroxy-tetrahydrodipicolinate synthase: DA70_03380, DA70_03590, DA70_07095, DA70_09880, DA70_10675.
4) (2S,4S)-4-Hydroxy-2,3,4,5-tetrahydrodipicolinate => 2,3,4,5-Tetrahydrodipicolinate. 2,3,4,5-Tetrahydrodipicolinate + NAD+ + H2O <=> (2S,4S)-4-Hydroxy-2,3,4,5-tetrahydrodipicolinate + NADH + H+ (R04198, EC 1.17.1.8). Catalysed by 4-hydroxy-tetrahydrodipicolinate reductase: DA70_19400. Alternatively: 2,3,4,5-Tetrahydrodipicolinate + NADP+ + H2O <=> (2S,4S)-4-Hydroxy-2,3,4,5-tetrahydrodipicolinate + NADPH + H+ (R04199, EC 1.17.1.8). Catalysed by 4-hydroxy-tetrahydrodipicolinate reductase: DA70_19400.
5) 2,3,4,5-Tetrahydrodipicolinate => N-Succinyl-2-L-amino-6-oxoheptanedioate. Succinyl-CoA + 2,3,4,5-Tetrahydrodipicolinate + H2O <=> CoA + N-Succinyl-2-L-amino-6-oxoheptanedioate (R04365, EC 2.3.1.117). Catalysed by 2,3,4,5-tetrahydropyridine-2,6-dicarboxylate N-succinyltransferase: DA70_05345.
6) N-Succinyl-2-L-amino-6-oxoheptanedioate <=> N-Succinyl-LL-2,6-diaminoheptanedioate. N-Succinyl-LL-2,6-diaminoheptanedioate + 2-Oxoglutarate <=> N-Succinyl-2-L-amino-6-oxoheptanedioate + L-Glutamate (R04475, EC 2.6.1.17). Catalysed by acetylornithine/N-succinyldiaminopimelate aminotransferase: argD (DA70_21530); N-succinyldiaminopimelate aminotransferase: DA70_05340.
7) N-Succinyl-LL-2,6-diaminoheptanedioate => LL-2,6-Diaminoheptanedioate. N-Succinyl-LL-2,6-diaminoheptanedioate + H2O <=> Succinate + LL-2,6-Diaminoheptanedioate (R02734, EC 3.5.1.18). Catalysed by succinyl-diaminopimelate desuccinylase: DA70_05355.
8) LL-2,6-Diaminoheptanedioate <=> meso-2,6-Diaminoheptanedioate (R02735, EC 5.1.1.7). Catalysed by diaminopimelate epimerase: DA70_15265.
9) meso-2,6-Diaminoheptanedioate => L-Lysine. meso-2,6-Diaminoheptanedioate <=> L-Lysine + CO2 (R00451, EC 4.1.1.20). Catalysed by diaminopimelate decarboxylase: DA70_18045.

Further reactions:
  2-Oxoadipate <=> L-2-Aminoadipate. L-2-Aminoadipate + 2-Oxoglutarate <=> 2-Oxoadipate + L-Glutamate (R01939, EC 2.6.1.39). Catalysed by 2-aminoadipate transaminase: DA70_07460, DA70_13260.
  meso-2,6-Diaminoheptanedioate => UDP-N-acetylmuramoyl-L-alanyl-gamma-D-glutamyl-meso-2,6-diaminopimelate. ATP + UDP-N-acetylmuramoyl-L-alanyl-D-glutamate + meso-2,6-Diaminoheptanedioate <=> ADP + Orthophosphate + UDP-N-acetylmuramoyl-L-alanyl-gamma-D-glutamyl-meso-2,6-diaminopimelate (R02788, EC 6.3.2.13). Catalysed by UDP-N-acetylmuramoyl-L-alanyl-D-glutamate--2,6-diaminopimelate ligase: DA70_18970.
  UDP-N-acetylmuramoyl-L-alanyl-gamma-D-glutamyl-meso-2,6-diaminopimelate => UDP-N-acetylmuramoyl-L-alanyl-D-glutamyl-6-carboxy-L-lysyl-D-alanyl-D-alanine. ATP + UDP-N-acetylmuramoyl-L-alanyl-gamma-D-glutamyl-meso-2,6-diaminopimelate + D-Alanyl-D-alanine <=> ADP + Orthophosphate + UDP-N-acetylmuramoyl-L-alanyl-D-glutamyl-6-carboxy-L-lysyl-D-alanyl-D-alanine (R04617, EC 6.3.2.10). Catalysed by UDP-N-acetylmuramoyl-tripeptide--D-alanyl-D-alanine ligase: DA70_18975.
  L-Homoserine <=> L-Aspartate 4-semialdehyde. L-Homoserine + NAD+ <=> L-Aspartate 4-semialdehyde + NADH + H+ (R01773, EC 1.1.1.3). Catalysed by homoserine dehydrogenase: DA70_05515.
  L-Homoserine <=> L-Aspartate 4-semialdehyde. L-Homoserine + NADP+ <=> L-Aspartate 4-semialdehyde + NADPH + H+ (R01775, EC 1.1.1.3). Catalysed by homoserine dehydrogenase: DA70_05515.

Modules complete in this genome:
  Lysine biosynthesis, succinyl-DAP pathway, aspartate => lysine (M00016)
